Organism: Homo sapiens
Category: Drug Action

Description
Prochlorperazine is an oral drug that is a phenothiazine derivative, used in the treatment of schizophrenia and anxiety and to relieve severe nausea and vomiting. Dopamine-antagonizing medications such as prochlorperazine are though to improve psychotic symptoms and states that are caused by an over-production of dopamine, such as schizophrenia, which is theorized to be caused by a hyperdopaminergic state within the limbic system of the brain. Use of the first-generation antipsychotics (including prochlorperazine) is considered effective for the management of the "positive" symptoms of schizophrenia including hallucinations, hearing voices, aggression/hostility, disorganized speech, and psychomotor agitation. However, this class of drugs is also limited by the development of movement disorders induced by dopamine-blockade such as drug-induced parkinsonism, akathisia, dystonia, tardive dyskinesia, as well as other side effects including sedation, weight gain, and prolactin changes. It is used for the treatment of severe nausea and vomiting. It mainly works by depressing the chemoreceptor trigger zone and blocking D2 dopamine receptors in the brain. It was shown to also block histaminergic, cholinergic and noradrenergic receptors.

Reactions among these elements
1. L-Tyrosine => L-Dopa; catalyst: Tyrosine 3-monooxygenase (TH)
2. L-Dopa => Dopamine + Carbon dioxide; catalyst: Aromatic-L-amino-acid decarboxylase (DDC)

Proteins
D(2) dopamine receptor (DRD2, P14416); Synaptic vesicular amine transporter (SLC18A2, Q05940); Voltage-dependent P/Q-type calcium channel subunit alpha-1A (CACNA1A, O00555); Voltage-dependent L-type calcium channel subunit beta-1 (CACNB1, Q02641); Voltage-dependent calcium channel subunit alpha-2/delta-2 (CACNA2D2, Q9NY47); Tyrosine 3-monooxygenase (TH, P07101); Aromatic-L-amino-acid decarboxylase (DDC, P20711)

Compounds and other labels in the diagram
Calcium; Carbon dioxide; Dihydrobiopterin; Dopamine; Haloperidol; L-Dopa; L-Tyrosine; Oxygen; Prochlorperazine; Pyridoxal 5'-phosphate; Tetrahydrobiopterin; Water

References
PMID 32809727, PMID 30725768

Pathway: Prochlorperazine Action Pathway (New) (PW126853)